MapMan bin: RNA biosynthesis > RNA polymerase II-dependent transcription > transcription initiation > TFIIh basal transcription factor complex > core module > component TFB4
Species: Aquilegia oxysepala
Database: MapMan bin assignment (PLAZA 5.0)
Identifier: 15.3.3.5.1.6
Parent bin: RNA biosynthesis > RNA polymerase II-dependent transcription > transcription initiation > TFIIh basal transcription factor complex > core module

Genes assigned to this bin (1):
- Aqoxy7G02121
